L-ornithine biosynthesis II

Organism: Zea mays CML52
Source: MaizeGDB_E2P2_CML52 E2P2 pathway table (computationally predicted pathway/genome database)

Identifier: ARGININE-SYN4-PWY
Pathway class: L-Ornithine Biosynthesis
Evidence in the reference record: computational

Summary (from the reference record of this pathway):
General Background L-ornithine is an amino acid, but it is not a component of proteins nor is it coded for by DNA. In mammals, it plays a role in the urea cycle for the disposal of ammonia where it is synthesized from L-arginine by arginase 1. It is also a precursor of L-arginine synthesis in the urea cycle and nitric oxide biosynthesis II (mammals). The initial steps of ornithine biosynthesis in lower organisms proceeds either via N acetylated intermediates or the use of a dedicated carrier protein to protect the intermediates. This is presumed to prevent the spontaneous cyclization of glutamate derivatives, which leads to proline biosynthesis [PMID 12633501]. Indeed in mammals, L-glutamate-5-semialdehyde can spontaneously cyclize to (S)-1-pyrroline-5-carboxylate, an intermediate in L-proline biosynthesis I. In lower organisms that lack the nitric oxide biosynthesis II (mammals) and urea cycle, ornithine participates in the de novo biosynthesis of L-arginine. About this Pathway This pathway describes the de novo biosynthesis of L-ornithine from 2-oxoglutarate which occurs in the mitochondria. L-glutamate is formed from 2-oxoglutarate within the mitochondrial matrix by the mitochondrial glutamate dehydrogenases [PMID 8207021]. L-glutamate is then converted to L-glutamate-5-semialdehyde by mitochondrial δ-1-pyrroline-5-carboxylate synthase [PMID 8761662]. The conversion of L-glutamate-5-semialdehyde to L-ornithine occurs within the mitochondrial lumen by ornithine aminotransferase [PMID 2507357]. At this point, L-ornithine can enter either nitric oxide biosynthesis II (mammals) or urea cycle to synthesize L-arginine.

Steps:
1. NAD(P)H + 2-oxoglutarate + ammonium + H+ <=> NAD(P)+ + H2O + L-glutamate (EC 1.4.1.3; GLUTAMATE-DEHYDROGENASE-NADP+-RXN)
   enzyme: glutamate dehydrogenase [NAD(P)(+)], encoded by Zm00019ab058910, Zm00019ab414090
2. L-glutamate + ATP => γ-L-glutamyl 5-phosphate + ADP (EC 2.7.2.11; GLUTKIN-RXN)
   enzyme: glutamate 5-kinase, encoded by Zm00019ab173840, Zm00019ab277680, Zm00019ab335090, Zm00019ab355140, Zm00019ab365330
3. γ-L-glutamyl 5-phosphate + NADPH + H+ => L-glutamate 5-semialdehyde + phosphate + NADP+ (EC 1.2.1.41; GLUTSEMIALDEHYDROG-RXN)
   enzyme: glutamate-5-semialdehyde dehydrogenase, encoded by Zm00019ab173840, Zm00019ab277680, Zm00019ab335090, Zm00019ab355140, Zm00019ab365330
4. L-glutamate + L-glutamate 5-semialdehyde => L-ornithine + 2-oxoglutarate (EC 2.6.1.13; ORNITHINE-GLU-AMINOTRANSFERASE-RXN)
   enzyme: ornithine aminotransferase, encoded by Zm00019ab049390

Genes (8): Zm00019ab058910, Zm00019ab414090, Zm00019ab173840, Zm00019ab277680, Zm00019ab335090, Zm00019ab355140, Zm00019ab365330, Zm00019ab049390
